L-threonine degradation via oxydo-reductase pathway in Bailinhaonella thermotolerans

Class: Amino-acid degradation. Proteins placed by automatic annotation (unreviewed entries).

Sub-pathway: glycine from L-threonine
Step 1 of 2: L-threonine 3-dehydrogenase (EC 1.1.1.103). Genes: tdh (D5H75_05130, A0A3A4AZL7)
  L-threonine + NAD(+) = (2S)-2-amino-3-oxobutanoate + NADH + H(+) [RHEA:13161]
Step 2 of 2: glycine C-acetyltransferase (EC 2.3.1.29). Genes: kbl (D5H75_05125, A0A3A4B4Q3)
  glycine + acetyl-CoA = (2S)-2-amino-3-oxobutanoate + CoA [RHEA:20736]
